Organism: Streptomyces colonosanans. Proteins placed by automatic annotation (unreviewed entries).

Other members. Genes: lspA (BIV24_07560, A0A1S2PTS6)

Pathway: lipoprotein biosynthesis (signal peptide cleavage) (protein modification) in Streptomyces colonosanans.
